MapMan bin: Lipid metabolism > lipid degradation > fatty acid degradation > glyoxylate cycle > citrate synthase
Species: Glycine max
Database: MapMan bin assignment (PLAZA 5.0)
Identifier: 5.7.3.6.1
Parent bin: Lipid metabolism > lipid degradation > fatty acid degradation > glyoxylate cycle

Genes assigned to this bin (4):
- LOC100784332 (citrate synthase, glyoxysomal)
- LOC100805556 (citrate synthase, glyoxysomal)
- LOC100170739 (peroxisomal citrate synthase)
- LOC100775180 (citrate synthase, glyoxysomal)
